Cholesterol metabolism in Sinosuthora webbiana

Class: Steroid metabolism. Proteins placed by automatic annotation (unreviewed entries).

Member: adrenodoxin-NADP(+) reductase (EC 1.18.1.6). Genes: Fdxr (SINWEB_R00183, A0A7K4U7R9)
  2 reduced [adrenodoxin] + NADP(+) + H(+) = 2 oxidized [adrenodoxin] + NADPH [RHEA:42312]
Member: glucosylceramidase (EC 3.2.1.45); galactosylceramidase (EC 3.2.1.46). Genes: Gba_4 (SINWEB_R10734, A0A7K4UQZ3)
  a beta-D-glucosyl-(1<->1')-N-acylsphing-4-enine + cholesterol = cholesteryl 3-beta-D-glucoside + an N-acylsphing-4-enine [RHEA:58264]
  a beta-D-galactosyl-(1<->1')-N-acylsphing-4-enine + cholesterol = cholesteryl 3-beta-D-galactoside + an N-acylsphing-4-enine [RHEA:70235]
  beta-D-glucosyl-N-(9Z-octadecenoyl)-sphing-4E-enine + cholesterol = N-(9Z-octadecenoyl)-sphing-4-enine + cholesteryl 3-beta-D-glucoside [RHEA:58324]
  1-(beta-D-galactosyl)-N-dodecanoylsphing-4-enine + cholesterol = cholesteryl 3-beta-D-galactoside + N-dodecanoylsphing-4-enine [RHEA:70255]
  cholesteryl 3-beta-D-glucoside + H2O = cholesterol + D-glucose [RHEA:11956]
  a beta-D-glucosyl-(1<->1')-N-acylsphing-4-enine + H2O = an N-acylsphing-4-enine + D-glucose [RHEA:13269]
  a beta-D-galactosyl-(1<->1')-N-acylsphing-4-enine + H2O = D-galactose + an N-acylsphing-4-enine [RHEA:14297]
  beta-D-xylosyl-(1<->1')-N-(9Z-octadecenoyl)-sphing-4-enine + cholesterol = cholesteryl 3-beta-D-xyloside + N-(9Z-octadecenoyl)-sphing-4-enine [RHEA:70251]
  beta-D-glucosyl-N-dodecanoylsphing-4-enine + cholesterol = N-dodecanoylsphing-4-enine + cholesteryl 3-beta-D-glucoside [RHEA:70307]
  beta-D-glucosyl-(1<->1)-N-octadecanoylsphing-4-enine + cholesterol = cholesteryl 3-beta-D-glucoside + N-octadecanoylsphing-4-enine [RHEA:70311]
  a beta-D-xylosyl-(1<->1')-N-acylsphing-4-enine + cholesterol = cholesteryl 3-beta-D-xyloside + an N-acylsphing-4-enine [RHEA:70239]
  beta-D-glucosyl-N-octanoylsphing-4E-enine + cholesterol = N-octanoylsphing-4-enine + cholesteryl 3-beta-D-glucoside [RHEA:70303]
  beta-D-glucosyl-(1<->1')-N-(15Z-tetracosenoyl)-sphing-4-enine + cholesterol = N-(15Z-tetracosenoyl)-sphing-4-enine + cholesteryl 3-beta-D-glucoside [RHEA:70315]
Member: glucosylceramidase (EC 3.2.1.45); galactosylceramidase (EC 3.2.1.46). Genes: Gba_2 (SINWEB_R10731, A0A7K4UPC5)
  beta-D-glucosyl-N-(9Z-octadecenoyl)-sphing-4E-enine + cholesterol = N-(9Z-octadecenoyl)-sphing-4-enine + cholesteryl 3-beta-D-glucoside [RHEA:58324]
  1-(beta-D-galactosyl)-N-dodecanoylsphing-4-enine + cholesterol = cholesteryl 3-beta-D-galactoside + N-dodecanoylsphing-4-enine [RHEA:70255]
  a beta-D-galactosyl-(1<->1')-N-acylsphing-4-enine + cholesterol = cholesteryl 3-beta-D-galactoside + an N-acylsphing-4-enine [RHEA:70235]
  a beta-D-glucosyl-(1<->1')-N-acylsphing-4-enine + H2O = an N-acylsphing-4-enine + D-glucose [RHEA:13269]
  a beta-D-glucosyl-(1<->1')-N-acylsphing-4-enine + cholesterol = cholesteryl 3-beta-D-glucoside + an N-acylsphing-4-enine [RHEA:58264]
  a beta-D-galactosyl-(1<->1')-N-acylsphing-4-enine + H2O = D-galactose + an N-acylsphing-4-enine [RHEA:14297]
  cholesteryl 3-beta-D-glucoside + H2O = cholesterol + D-glucose [RHEA:11956]
  beta-D-glucosyl-N-dodecanoylsphing-4-enine + cholesterol = N-dodecanoylsphing-4-enine + cholesteryl 3-beta-D-glucoside [RHEA:70307]
  beta-D-glucosyl-(1<->1)-N-octadecanoylsphing-4-enine + cholesterol = cholesteryl 3-beta-D-glucoside + N-octadecanoylsphing-4-enine [RHEA:70311]
  beta-D-xylosyl-(1<->1')-N-(9Z-octadecenoyl)-sphing-4-enine + cholesterol = cholesteryl 3-beta-D-xyloside + N-(9Z-octadecenoyl)-sphing-4-enine [RHEA:70251]
  a beta-D-xylosyl-(1<->1')-N-acylsphing-4-enine + cholesterol = cholesteryl 3-beta-D-xyloside + an N-acylsphing-4-enine [RHEA:70239]
  beta-D-glucosyl-N-octanoylsphing-4E-enine + cholesterol = N-octanoylsphing-4-enine + cholesteryl 3-beta-D-glucoside [RHEA:70303]
  beta-D-glucosyl-(1<->1')-N-(15Z-tetracosenoyl)-sphing-4-enine + cholesterol = N-(15Z-tetracosenoyl)-sphing-4-enine + cholesteryl 3-beta-D-glucoside [RHEA:70315]
Member: glucosylceramidase (EC 3.2.1.45); galactosylceramidase (EC 3.2.1.46). Genes: Gba_1 (SINWEB_R10727, A0A7K4UPB7)
  a beta-D-galactosyl-(1<->1')-N-acylsphing-4-enine + cholesterol = cholesteryl 3-beta-D-galactoside + an N-acylsphing-4-enine [RHEA:70235]
  a beta-D-glucosyl-(1<->1')-N-acylsphing-4-enine + cholesterol = cholesteryl 3-beta-D-glucoside + an N-acylsphing-4-enine [RHEA:58264]
  cholesteryl 3-beta-D-glucoside + H2O = cholesterol + D-glucose [RHEA:11956]
  beta-D-glucosyl-N-(9Z-octadecenoyl)-sphing-4E-enine + cholesterol = N-(9Z-octadecenoyl)-sphing-4-enine + cholesteryl 3-beta-D-glucoside [RHEA:58324]
  1-(beta-D-galactosyl)-N-dodecanoylsphing-4-enine + cholesterol = cholesteryl 3-beta-D-galactoside + N-dodecanoylsphing-4-enine [RHEA:70255]
  a beta-D-glucosyl-(1<->1')-N-acylsphing-4-enine + H2O = an N-acylsphing-4-enine + D-glucose [RHEA:13269]
  a beta-D-galactosyl-(1<->1')-N-acylsphing-4-enine + H2O = D-galactose + an N-acylsphing-4-enine [RHEA:14297]
  beta-D-xylosyl-(1<->1')-N-(9Z-octadecenoyl)-sphing-4-enine + cholesterol = cholesteryl 3-beta-D-xyloside + N-(9Z-octadecenoyl)-sphing-4-enine [RHEA:70251]
  beta-D-glucosyl-(1<->1)-N-octadecanoylsphing-4-enine + cholesterol = cholesteryl 3-beta-D-glucoside + N-octadecanoylsphing-4-enine [RHEA:70311]
  beta-D-glucosyl-N-dodecanoylsphing-4-enine + cholesterol = N-dodecanoylsphing-4-enine + cholesteryl 3-beta-D-glucoside [RHEA:70307]
  beta-D-glucosyl-N-octanoylsphing-4E-enine + cholesterol = N-octanoylsphing-4-enine + cholesteryl 3-beta-D-glucoside [RHEA:70303]
  beta-D-glucosyl-(1<->1')-N-(15Z-tetracosenoyl)-sphing-4-enine + cholesterol = N-(15Z-tetracosenoyl)-sphing-4-enine + cholesteryl 3-beta-D-glucoside [RHEA:70315]
  a beta-D-xylosyl-(1<->1')-N-acylsphing-4-enine + cholesterol = cholesteryl 3-beta-D-xyloside + an N-acylsphing-4-enine [RHEA:70239]
Member: glucosylceramidase (EC 3.2.1.45); galactosylceramidase (EC 3.2.1.46). Genes: Gba_0 (SINWEB_R10726, A0A7K4UPZ3)
  1-(beta-D-galactosyl)-N-dodecanoylsphing-4-enine + cholesterol = cholesteryl 3-beta-D-galactoside + N-dodecanoylsphing-4-enine [RHEA:70255]
  a beta-D-glucosyl-(1<->1')-N-acylsphing-4-enine + H2O = an N-acylsphing-4-enine + D-glucose [RHEA:13269]
  a beta-D-glucosyl-(1<->1')-N-acylsphing-4-enine + cholesterol = cholesteryl 3-beta-D-glucoside + an N-acylsphing-4-enine [RHEA:58264]
  a beta-D-galactosyl-(1<->1')-N-acylsphing-4-enine + H2O = D-galactose + an N-acylsphing-4-enine [RHEA:14297]
  beta-D-glucosyl-N-(9Z-octadecenoyl)-sphing-4E-enine + cholesterol = N-(9Z-octadecenoyl)-sphing-4-enine + cholesteryl 3-beta-D-glucoside [RHEA:58324]
  a beta-D-galactosyl-(1<->1')-N-acylsphing-4-enine + cholesterol = cholesteryl 3-beta-D-galactoside + an N-acylsphing-4-enine [RHEA:70235]
  cholesteryl 3-beta-D-glucoside + H2O = cholesterol + D-glucose [RHEA:11956]
  beta-D-xylosyl-(1<->1')-N-(9Z-octadecenoyl)-sphing-4-enine + cholesterol = cholesteryl 3-beta-D-xyloside + N-(9Z-octadecenoyl)-sphing-4-enine [RHEA:70251]
  beta-D-glucosyl-(1<->1)-N-octadecanoylsphing-4-enine + cholesterol = cholesteryl 3-beta-D-glucoside + N-octadecanoylsphing-4-enine [RHEA:70311]
  beta-D-glucosyl-N-octanoylsphing-4E-enine + cholesterol = N-octanoylsphing-4-enine + cholesteryl 3-beta-D-glucoside [RHEA:70303]
  beta-D-glucosyl-(1<->1')-N-(15Z-tetracosenoyl)-sphing-4-enine + cholesterol = N-(15Z-tetracosenoyl)-sphing-4-enine + cholesteryl 3-beta-D-glucoside [RHEA:70315]
  a beta-D-xylosyl-(1<->1')-N-acylsphing-4-enine + cholesterol = cholesteryl 3-beta-D-xyloside + an N-acylsphing-4-enine [RHEA:70239]
  beta-D-glucosyl-N-dodecanoylsphing-4-enine + cholesterol = N-dodecanoylsphing-4-enine + cholesteryl 3-beta-D-glucoside [RHEA:70307]
Member: galactosylceramidase (EC 3.2.1.46); glucosylceramidase (EC 3.2.1.45). Genes: Gba_3 (SINWEB_R10733, A0A7K4UQQ0)
  1-(beta-D-galactosyl)-N-dodecanoylsphing-4-enine + cholesterol = cholesteryl 3-beta-D-galactoside + N-dodecanoylsphing-4-enine [RHEA:70255]
  a beta-D-galactosyl-(1<->1')-N-acylsphing-4-enine + cholesterol = cholesteryl 3-beta-D-galactoside + an N-acylsphing-4-enine [RHEA:70235]
  beta-D-glucosyl-N-(9Z-octadecenoyl)-sphing-4E-enine + cholesterol = N-(9Z-octadecenoyl)-sphing-4-enine + cholesteryl 3-beta-D-glucoside [RHEA:58324]
  a beta-D-galactosyl-(1<->1')-N-acylsphing-4-enine + H2O = D-galactose + an N-acylsphing-4-enine [RHEA:14297]
  a beta-D-glucosyl-(1<->1')-N-acylsphing-4-enine + H2O = an N-acylsphing-4-enine + D-glucose [RHEA:13269]
  cholesteryl 3-beta-D-glucoside + H2O = cholesterol + D-glucose [RHEA:11956]
  a beta-D-glucosyl-(1<->1')-N-acylsphing-4-enine + cholesterol = cholesteryl 3-beta-D-glucoside + an N-acylsphing-4-enine [RHEA:58264]
  beta-D-xylosyl-(1<->1')-N-(9Z-octadecenoyl)-sphing-4-enine + cholesterol = cholesteryl 3-beta-D-xyloside + N-(9Z-octadecenoyl)-sphing-4-enine [RHEA:70251]
  beta-D-glucosyl-(1<->1)-N-octadecanoylsphing-4-enine + cholesterol = cholesteryl 3-beta-D-glucoside + N-octadecanoylsphing-4-enine [RHEA:70311]
  beta-D-glucosyl-N-octanoylsphing-4E-enine + cholesterol = N-octanoylsphing-4-enine + cholesteryl 3-beta-D-glucoside [RHEA:70303]
  beta-D-glucosyl-(1<->1')-N-(15Z-tetracosenoyl)-sphing-4-enine + cholesterol = N-(15Z-tetracosenoyl)-sphing-4-enine + cholesteryl 3-beta-D-glucoside [RHEA:70315]
  beta-D-glucosyl-N-dodecanoylsphing-4-enine + cholesterol = N-dodecanoylsphing-4-enine + cholesteryl 3-beta-D-glucoside [RHEA:70307]
  a beta-D-xylosyl-(1<->1')-N-acylsphing-4-enine + cholesterol = cholesteryl 3-beta-D-xyloside + an N-acylsphing-4-enine [RHEA:70239]
Other members. Genes: Star (SINWEB_R09839, A0A7K4US47)
